Chloroalkane and chloroalkene degradation - Tenacibaculum finnmarkense
KEGG pathway tfi00625
Organism: Tenacibaculum finnmarkense (Prokaryotes > Bacteria > Bacteroidota > Tenacibaculum)
Derived from the reference map by orthology, which does not show that the pathway is active here.
Only part of this genome's gene assignments is listed here.
Class: Metabolism > Xenobiotics biodegradation and metabolism

Reactions:
- Chloroacetaldehyde => Chloroacetic acid. Chloroacetaldehyde + NAD+ + H2O <=> Chloroacetic acid + NADH + H+ (R05286, EC 1.2.1.3). Catalysed by aldehyde dehydrogenase (NAD+): PJJ26_01945.
- trans-3-Chloroallyl aldehyde => trans-3-Chloroacrylic acid. trans-3-Chloroallyl aldehyde + H2O <=> trans-3-Chloroacrylic acid + 2 H+ (R05237, EC 1.2.1.3). Catalysed by aldehyde dehydrogenase (NAD+): PJJ26_01945.
- cis-3-Chloroallyl aldehyde => cis-3-Chloroacrylic acid. cis-3-Chloroallyl aldehyde + H2O <=> cis-3-Chloroacrylic acid + 2 H+ (R05238, EC 1.2.1.3). Catalysed by aldehyde dehydrogenase (NAD+): PJJ26_01945.
